# Protein homeostasis > proteolysis > serine-type peptidase activities > chloroplast Clp-type protease complex

Organism: Anthoceros agrestis
Source: MapMan bin assignment (PLAZA 5.0)

Protein homeostasis > proteolysis > serine-type peptidase activities > chloroplast Clp-type protease complex > proteolytic core component ClpP1/3-6 (3):
AagrBONN_evm.TU.Sc2ySwM_117.1744, AagrBONN_evm.TU.Sc2ySwM_228.1066, AagrBONN_evm.TU.Sc2ySwM_228.3068

Protein homeostasis > proteolysis > serine-type peptidase activities > chloroplast Clp-type protease complex > non-proteolytic core component ClpR (3):
- AagrBONN_evm.TU.Sc2ySwM_117.1621
- AagrBONN_evm.TU.Sc2ySwM_228.2521
- AagrBONN_evm.TU.Sc2ySwM_368.1215

Protein homeostasis > proteolysis > serine-type peptidase activities > chloroplast Clp-type protease complex > plant-specific stabilizing component ClpT (1):
- AagrBONN_evm.TU.Sc2ySwM_340.98

Protein homeostasis > proteolysis > serine-type peptidase activities > chloroplast Clp-type protease complex > chaperone component ClpC (2):
AagrBONN_evm.TU.Sc2ySwM_228.792, AagrBONN_evm.TU.Sc2ySwM_344.2914

Protein homeostasis > proteolysis > serine-type peptidase activities > chloroplast Clp-type protease complex > adaptor component ClpS (1):
- AagrBONN_evm.TU.Sc2ySwM_369.545

Protein homeostasis > proteolysis > serine-type peptidase activities > chloroplast Clp-type protease complex > adaptor component ClpF (1):
- AagrBONN_evm.TU.Sc2ySwM_117.1985

Identifier: 19.4.2.9
Parent bin: Protein homeostasis > proteolysis > serine-type peptidase activities
Child terms with annotated genes: Protein homeostasis > proteolysis > serine-type peptidase activities > chloroplast Clp-type protease complex > proteolytic core component ClpP1/3-6 (3); Protein homeostasis > proteolysis > serine-type peptidase activities > chloroplast Clp-type protease complex > non-proteolytic core component ClpR (3); Protein homeostasis > proteolysis > serine-type peptidase activities > chloroplast Clp-type protease complex > plant-specific stabilizing component ClpT (1); Protein homeostasis > proteolysis > serine-type peptidase activities > chloroplast Clp-type protease complex > chaperone component ClpC (2); Protein homeostasis > proteolysis > serine-type peptidase activities > chloroplast Clp-type protease complex > adaptor component ClpS (1); Protein homeostasis > proteolysis > serine-type peptidase activities > chloroplast Clp-type protease complex > adaptor component ClpF (1)
